Lipid IV(A) biosynthesis in Candidatus Macondimonas diazotrophica

Class: Glycolipid biosynthesis. Proteins placed by automatic annotation (unreviewed entries).

Sub-pathway: lipid IV(A) from (3R)-3-hydroxytetradecanoyl-[acyl-carrier-protein] and UDP-N-acetyl-alpha-D-glucosamine
Step 1 of 6: acyl-[acyl-carrier-protein]--UDP-N-acetylglucosamine O-acyltransferase (EC 2.3.1.129). Genes: lpxA (E4680_04215, A0A4Z0FC08)
  a (3R)-hydroxyacyl-[ACP] + UDP-N-acetyl-alpha-D-glucosamine = a UDP-3-O-[(3R)-3-hydroxyacyl]-N-acetyl-alpha-D-glucosamine + holo-[ACP] [RHEA:67812]
Step 2 of 6: UDP-3-O-acyl-N-acetylglucosamine deacetylase (EC 3.5.1.108). Genes: lpxC (E4680_05015, A0A4Z0FBV2)
  a UDP-3-O-[(3R)-3-hydroxyacyl]-N-acetyl-alpha-D-glucosamine + H2O = a UDP-3-O-[(3R)-3-hydroxyacyl]-alpha-D-glucosamine + acetate [RHEA:67816]
Step 4 of 6: UDP-2,3-diacylglucosamine diphosphatase (EC 3.6.1.54). Genes: lpxH (E4680_08610, A0A4Z0FA50)
  UDP-2-N,3-O-bis[(3R)-3-hydroxytetradecanoyl]-alpha-D-glucosamine + H2O = 2-N,3-O-bis[(3R)-3-hydroxytetradecanoyl]-alpha-D-glucosaminyl 1-phosphate + UMP + 2 H(+) [RHEA:25213]

Not placed at a step:
Other members. Genes: E4680_09490 (A0A4Z0F9H5), lpxK (E4680_05845, A0A4Z0FA12)
